Organism: Rattus norvegicus (translated from human by orthology)
Evidence: text mining, prediction, high-throughput screens or automatic expansion of pathway diagrams; not curated as such by hand

Text-mined or predicted regulation:
- Transcription factors without a cited paper, each regulates transcription of [this gene product]: A0A8I5ZMQ8, Foxa1 [PAZAR, DoRothEA confidence D]; Fos [JASPAR, PAZAR, DoRothEA confidence C]

Target: A6IFC9
Identifier: A6IFC9